Pathway: Flagellar assembly - Brevundimonas vesicularis
KEGG pathway bvc02040
Organism: Brevundimonas vesicularis (Prokaryotes > Bacteria > Alphaproteobacteria > Brevundimonas)
Derived from the reference map by orthology, which does not show that the pathway is active here.
Class: Cellular Processes > Cell motility

[Genes]
  fliE (CEP68_11285): flagellar hook-basal body complex protein FliE [K02408]
  fliF (CEP68_03335): flagellar M-ring protein FliF [K02409]
  CEP68_03330: flagellar motor switch protein FliG [K02410]
  CEP68_03325: flagellar assembly protein FlbE [K02411]
  CEP68_11935: flagellar protein export ATPase FliI [K02412; EC 7.4.2.8]
  CEP68_11930: flagellar export protein FliJ [K02413]
  CEP68_13995: flagellar hook-length control protein FliK [K02414]
  CEP68_03160: flagellar basal body protein FliL [K02415]
  CEP68_03155: flagellar motor switch protein FliM [K02416]
  fliN (CEP68_03320): flagellar motor switch protein FliN [K02417]
  CEP68_14790: hypothetical protein [K02417]
  CEP68_11270: hypothetical protein [K02418]
  fliP (CEP68_11265): flagellar biosynthetic protein FliP [K02419]
  fliQ (CEP68_10505): flagellar biosynthetic protein FliQ [K02420]
  CEP68_10510: flagellar type III secretion system protein FliR [K02421]
  flhA (CEP68_03305): flagellar biosynthesis protein FlhA [K02400]
  flhB (CEP68_10515): flagellar biosynthesis protein FlhB [K02401]
  CEP68_03175: flagella basal body P-ring formation protein FlgA [K02386]
  CEP68_11275: flagellar biosynthesis protein FlgB [K02387]
  flgC (CEP68_11280): flagellar basal body rod protein FlgC [K02388]
  CEP68_13990: flagellar hook capping protein [K02389]
  CEP68_13985: hypothetical protein [K02390]
  flgF (CEP68_03165): flagellar basal-body rod protein FlgF [K02391]
  flgG (CEP68_03170): flagellar basal-body rod protein FlgG [K02392]
  CEP68_03180: flagellar basal body L-ring protein FlgH [K02393]
  flgI (CEP68_14080): flagellar basal body P-ring protein FlgI [K02394]
  CEP68_14075: rod-binding protein [K02395]
  flgK (CEP68_14000): flagellar hook-associated protein FlgK [K02396]
  CEP68_14005: hypothetical protein [K02397]
  CEP68_02775: flagellin [K02406]
  CEP68_02785: flagellin [K02406]
  CEP68_02790: flagellin [K02406]
  CEP68_02795: flagellin [K02406]
  CEP68_02800: flagellin [K02406]
  motA (CEP68_10605): flagellar motor stator protein MotA [K02556]
  CEP68_00105: chemotaxis protein MotB [K02557]
  CEP68_04610: RNA polymerase sigma factor RpoD [K03086]
  rpoN (CEP68_11330): RNA polymerase sigma-54 factor [K03092]
  CEP68_03315: sigma-54-dependent Fis family transcriptional regulator [K10943]
